Organism: Cucumis melo. Proteins placed by automatic annotation (unreviewed entries).

Sub-pathway: XMP from IMP
Step 1 of 1: IMP dehydrogenase (EC 1.1.1.205). Genes: LOC103489623 (A0A1S3BH63)
  IMP + NAD(+) + H2O = XMP + NADH + H(+) [RHEA:11708]

Pathway: XMP biosynthesis via de novo pathway (purine metabolism) in Cucumis melo.
